Organism: Carica papaya. Proteins placed by automatic annotation (unreviewed entries).

Sub-pathway: agmatine from L-arginine
Step 1 of 1: arginine decarboxylase (EC 4.1.1.19). Genes: H6UM86, spe2 (O81161)
  L-arginine + H(+) = agmatine + CO2 [RHEA:17641]

Pathway: agmatine biosynthesis (amine and polyamine biosynthesis) in Carica papaya.
